Organism: Rattus norvegicus (translated from human by orthology)

Regulation collected from pathway and interaction resources:
1. Smad3 (SMAD family member 3) activates [this gene product] [BioGRID, Cui2007, HINT, HPRD, HuRI, InnateDB, IntAct, KEGG, Lit-BM-17, MPPI, NetPath, SIGNOR, SPIKE, SignaLink3, Wang; PMID 12145312, 17020941, 20142324, 22310290, 10092624, 10995777, 12732634, 15350224, 15467747, 17283070, 17591701, 18729074, 19135894, 19917253, 21297662, 21532621, 21597466, 22045334, 24157709, 25502805, 25910212, 26555259, 29997244, 9111321, 9311995, 15231748, 20211142, 21988832, 22442258, 27107012, 29892012, 31515488, 32296183, 35512704, 39243984, 10531362, 10878024, 11114293, 11927552, 12167862, 12419246, 12543979, 12794086, 12917407, 15084259, 15588252, 15761153, 15922743, 19139564, 19768112, 20564330, 23788427, 24382352, 24584437, 25514493, 25609649, 28115363, 9892009, 10942775, 12150994, 16714330, 17469184, 18568018, 18923419, 9679060, 9732876, 9843571, 16189514, 12957874, 18988627, 21071413, 23331499]
2. Smad2 (SMAD family member 2) activates [this gene product] [BioGRID, CancerCellMap, Cui2007, HINT, HPRD, InnateDB, IntAct, KEGG, Lit-BM-17, NetPath, SIGNOR, SPIKE, SignaLink3, Wang; PMID 10781087, 11027280, 11264182, 11274206, 18783722, 28107544, 12794086, 9311995, 9346966, 11779503, 12167862, 12419246, 12732634, 15350224, 15613484, 15817471, 17272273, 17283070, 17591701, 18511908, 18729074, 19135894, 21297662, 21532621, 24157709, 33961781, 9111321, 9288972, 9389648, 15231748, 20211142, 21988832, 22442258, 35512704, 10199400, 10531362, 10878024, 11102446, 11114293, 11927552, 12543979, 12621041, 12808092, 15467747, 15761153, 15922743, 16751102, 16916642, 19139564, 19917253, 23788427, 24584437, 25514493, 25609649, 26555259, 9892009, 12374795, 17510063, 18568018, 9346908, 17145710, 12957874, 18988627, 21071413, 21454478, 23331499]
3. Ski activates (majority of sources) or inhibits [this gene product] [CancerCellMap, Cui2007, HINT, HPRD, InnateDB, IntAct, Lit-BM-17, NetPath, SIGNOR, SPIKE, SignaLink3, Wang; PMID 10485843, 10575014, 12419246, 12732634, 12764135, 12857746, 12874272, 14525983, 19032343, 26977879, 33961781, 15231748, 10531062, 14699069, 15761153, 17469184, 20959473, 25609649, 25670202, 12793438, 17145710, 21071413, 23331499]
4. Smad1 activates [this gene product] [BioGRID, HINT, HPRD, HuRI, IntAct, KEGG, Lit-BM-17, SIGNOR, SPIKE, SignaLink3, Wang; PMID 11700304, 11779505, 14701756, 17183365, 24412244, 31467278, 9111321, 9436979, 15231748, 15761153, 32296183, 35512704, 10531362, 12167862, 12874272, 26555259, 20957627, 21454478, 16189514, 14534577, 18988627, 21071413, 23331499]
5. Skil activates (majority of sources) or inhibits [this gene product] [CancerCellMap, Cui2007, HINT, HPRD, InnateDB, IntAct, Lit-BM-17, NetPath, SIGNOR, SPIKE, SignaLink3, Wang; PMID 10531062, 12764135, 28397834, 33961781, 15231748, 15761153, 17469184, 25059663, 25609649, 17510063, 12793438, 23331499]
6. Btrc inhibits [this gene product] [BioGRID, CancerCellMap, HINT, HPRD, InnateDB, Lit-BM-17, NetPath, SIGNOR, SPIKE, Wang; PMID 15855639, 25373906, 26022109, 33199824, 14988407, 16865698, 15314162, 16189514]
7. Ube2i (SUMO-conjugating enzyme UBC9) activates (majority of sources) or inhibits [this gene product] [HINT, HPRD, HPRD-phos, InnateDB, IntAct, Lit-BM-17, NetPath, SIGNOR, SPIKE, Wang; PMID 12621041, 15637079, 15231748, 21988832, 16189514, 29892012, 31515488, 16713569]
8. Cops5 inhibits (majority of sources) or activates [this gene product] [CancerCellMap, Cui2007, HINT, HPRD, Lit-BM-17, NetPath, SIGNOR, SPIKE, Wang; PMID 11818334, 14993265, 17583730, 24078030, 27060206, 1818334, 16713569]
9. Ep300 activates (majority of sources) or inhibits [this gene product] [BioGRID, CancerCellMap, HINT, HPRD, InnateDB, NetPath, SignaLink3, Wang; PMID 36916236, 9843571, 19419955, 9679056, 21269274, 22033265, 23331499]
10. Smad5 (SMAD family member 5) activates [this gene product] [HINT, HPRD, Lit-BM-17, SIGNOR, SPIKE, SignaLink3, Wang; PMID 16516194, 15231748, 10531362, 20957627, 16189514, 14534577, 23331499]
11. Trim33 activates [this gene product] [BioGRID, HINT, IntAct, PhosphoPoint, SPIKE, SignaLink3; PMID 24307592, 15820681, 19135894, 20603019, 21597466, 21726812, 23331499]
12. Smad9 activates [this gene product] [BioGRID, HINT, HPRD, HuRI, IntAct, SIGNOR, SPIKE, Wang; PMID 10583507, 25502805, 15231748, 16189514, 31515488, 20957627]
13. A0A8I6AJT7 activates [this gene product] [Cui2007, HINT, HPRD, Lit-BM-17, SIGNOR, SPIKE, SignaLink3, Wang; PMID 15028714, 15231748, 21988832, 14514699, 23331499]
14. Gsk3b inhibits [this gene product] [IntAct, NetworKIN, PhosphoSite, SIGNOR, Sparser; PMID 35512704, 17570479, 25373906, 33199824]
15. Pias4 activates (majority of sources) or inhibits [this gene product] [BioGRID, HPRD, Lit-BM-17, SIGNOR, SignaLink3, Wang; PMID 12740389, 12904571, 12815042, 23331499]
16. Tgfbr1 activates [this gene product] [ACSN, HPRD, PhosphoPoint, Wang; PMID 11274345, 20060931, 21614932, 8774881]
17. Tgfbr2 (TGF-beta receptor type-2) activates [this gene product] [ACSN, HPRD, PhosphoPoint, Wang; PMID 11274345, 20060931, 21614932, 8774881]
18. Jun (Transcription factor Jun) activates [this gene product] [CancerCellMap, HPRD, NetPath, SIGNOR, SPIKE, Wang; PMID 10220381, 9732876, 9312063]
19. Nlk (Serine/threonine-protein kinase NLK) inhibits [this gene product] [InnateDB, IntAct, Lit-BM-17, PhosphoSite, RLIMS-P, Wang, iPTMnet; PMID 21988832, 23602568, 19690946]
20. Nlkl1 inhibits [this gene product] [InnateDB, IntAct, Lit-BM-17, PhosphoSite, RLIMS-P, Wang, iPTMnet; PMID 21988832, 23602568, 19690946]
21. Stk11 (Serine/threonine-protein kinase STK11) inhibits [this gene product] [NetPath, PhosphoSite, REACH, RLIMS-P, SIGNOR, Sparser, iPTMnet; PMID 11741830, 20974850, 22835457]
22. Usp9x activates [this gene product] [HPRD, SIGNOR, SPIKE; PMID 19135894, 20016939, 22298955]
23. A0A8I6AMP0 inhibits [this gene product] [HINT, SIGNOR; PMID 15314162, 16865698]
24. A0A8I6G664 activates [this gene product] [SignaLink3; PMID 12150994, 23331499]
25. A6I2Y3 activates [this gene product] [SignaLink3; PMID 20542955, 23331499]
26. A6J711 activates [this gene product] [SignaLink3; PMID 12917407, 23331499]
27. A6JJS2 acts on [this gene product] [HPRD, PhosphoPoint, SPIKE; PMID 15231748, 16189514]
28. Acvr1b activates [this gene product] [HPRD, PhosphoPoint, SPIKE, Wang; PMID 9892009, 16189514]
29. Crebbp inhibits [this gene product] [Cui2007, HPRD, NetPath, Wang; PMID 9679056, 9679060]
30. Eif4e (Eukaryotic translation initiation factor 4E) activates [this gene product] [SignaLink3; PMID 12150994, 23331499]
31. Fbxw11 activates [this gene product] [SIGNOR, SignaLink3; PMID 14988407, 23331499]
32. Hdac1 (Histone deacetylase 1) inhibits [this gene product] [IntAct, NetPath, Wang; PMID 35512704, 10199400]
33. Mapk3 (Mitogen-activated protein kinase 3) activates (majority of sources) or inhibits [this gene product] [HPRD, PhosphoNetworks, PhosphoSite, SIGNOR, Wang, iPTMnet, phosphoELM; PMID 12801888, 28115363]
34. Nup214 activates [this gene product] [CancerCellMap, Cui2007, HPRD, NetPath, SIGNOR, SPIKE, SignaLink3, Wang; PMID 12917407, 23331499]
35. Pias3 (E3 SUMO-protein ligase PIAS3) activates [this gene product] [HPRD, SPIKE, Wang; PMID 14691252, 16189514]
36. Snip1 (Smad nuclear interacting protein 1) activates (majority of sources) or inhibits [this gene product] [CancerCellMap, Cui2007, HPRD, NetPath, SIGNOR, SPIKE, SignaLink3, Wang; PMID 10887155, 23331499]
37. Stub1 (E3 ubiquitin-protein ligase CHIP) inhibits [this gene product] [HINT, HPRD, SIGNOR; PMID 14701756, 15708501]
38. Wwox activates [this gene product] [SignaLink3; PMID 20542955, 23331499]
39. Xpo1 activates (majority of sources) or inhibits [this gene product] [SIGNOR, SignaLink3; PMID 11074002, 23331499]
40. A0A8I5ZPN3 acts on [this gene product] [PhosphoSite; PMID 12801888]
41. A0A8I6A2T9 acts on [this gene product] [HPRD, PhosphoPoint; PMID 15761153]
42. A0A8I6GGY6 activates [this gene product] [CancerCellMap, Cui2007, HPRD, NetPath, SPIKE, Wang; PMID 9707553]
43. A6HDR3 acts on [this gene product] [HPRD, PhosphoPoint; PMID 15761153]
44. A6HQ70 acts on [this gene product] [HPRD, PhosphoPoint; PMID 15761153]
45. A6IIB5 acts on [this gene product] [HPRD, PhosphoPoint; PMID 15761153]
46. Camk2g acts on [this gene product] [HPRD, PhosphoPoint; PMID 11027280]
47. Cdk2 inhibits [this gene product] [NetworKIN, Wang; PMID 17570479]
48. Chek1 (Serine/threonine-protein kinase Chk1) acts on [this gene product] [HPRD, PhosphoPoint; PMID 15761153]
49. Cited1 activates [this gene product] [CancerCellMap, Cui2007, HPRD, NetPath, SPIKE, Wang; PMID 9707553]
50. Daxx inhibits [this gene product] [Lit-BM-17, Wang; PMID 15637079]
51. Eif2ak4 (eIF-2-alpha kinase GCN2) acts on [this gene product] [HPRD, PhosphoPoint; PMID 15761153]
52. Mapk1 activates (majority of sources) or inhibits [this gene product] [BEL-Large-Corpus, HPRD, HPRD-phos, PhosphoPoint, PhosphoSite, SIGNOR, Wang, iPTMnet, phosphoELM; PMID 12801888]
53. Mapk8 activates [this gene product] [NetworKIN, PhosphoNetworks, Wang; PMID 17570479]
54. Nek6 (Serine/threonine-protein kinase Nek6) acts on [this gene product] [HPRD, PhosphoPoint; PMID 15761153]
55. Nuak2 acts on [this gene product] [HPRD, PhosphoPoint; PMID 15761153]
56. Pbk acts on [this gene product] [HPRD, PhosphoPoint; PMID 15761153]
57. Pdpk1 activates [this gene product] [NetPath, Wang; PMID 17327236]
58. Pias2 activates [this gene product] [Cui2007, HPRD, SPIKE, Wang; PMID 14514699]
59. Plk1 inhibits [this gene product] [SIGNOR; PMID 35437307]
60. Plk4 (Serine/threonine-protein kinase PLK4) acts on [this gene product] [HPRD, PhosphoPoint; PMID 15761153]
61. Smad6 inhibits [this gene product] [SIGNOR, Wang; PMID 22298955]
62. Smurf1 inhibits [this gene product] [SIGNOR; PMID 15817471]
63. Tgif1 inhibits [this gene product] [NetPath, Wang; PMID 10199400]
64. Tssk3 acts on [this gene product] [HPRD, PhosphoPoint; PMID 15761153]
65. Vps39 inhibits [this gene product] [NetPath, SIGNOR, SPIKE; PMID 12941698]
66. Signalling regulators without a cited paper, each inhibits [this gene product]: A0A0G2JTW1, A0A8I5ZS13, A6J085, A6JCV0, A6JL20, A6JXS1, A6KCZ8, A6KHC9, A6KID6, Fgf11, Hdac10, Hdac11, Hdac3, Hdac4, Hdac5, Hdac6, Hdac8, Hdac9, Hr, Hspa8, Ints3, Ints6, Mbd2, Mms19, Ncor1, Nwd1, Polr2c, Rbbp4, Rbbp7, Sap30, Sin3a [Wang]
67. Signalling regulators without a cited paper, each activates [this gene product]: A0A8I5Y614, A0A8I6APA0, A0A8J8XNH3, A6JGS6, A6KCA8, Clk2, Csnk1e, Dyrk2, Fgfr2, Fzd1, Kat2a, Kat2b, Lck, Lrp6, Map3k11, Npr2, Ptk2, Rps6ka2, Stk4, Tgfb1, Tgfb3, Wee1 [Wang]; A0A8I6A6S0, Cdk5, Cdk7, D4A5V8, Mapkapk5, Srpk2 [PhosphoNetworks, Wang]; Cd44 [Cui2007, Wang]
68. Signalling regulators without a cited paper, each acts on [this gene product]: Map2k3, Strada, Uhmk1 [PhosphoPoint]; Melk [iPTMnet]
69. Smad2 (SMAD family member 2) induces transcription of [this gene product] [GEREDB, NTNU.Curated; PMID 11376804, 11456453, 16052471, 9812998]
70. A0A0G2JSI8 regulates transcription of [this gene product] [HTRIdb; PMID 20610535]
71. A6HQV2 induces transcription of [this gene product] [TRRUST, DoRothEA confidence D; PMID 24739390]
72. A6IN95 represses transcription of [this gene product] [GOA; PMID 24324267]
73. Dmtf1 (Cyclin-D-binding Myb-like transcription factor 1) induces transcription of [this gene product] [ORegAnno, DoRothEA confidence D; PMID 21421563]
74. Fos (Protein c-Fos) induces transcription of [this gene product] [PAZAR, RegNetwork, TRED, TRRUST, DoRothEA confidence A; PMID 11854297]
75. Foxp3 regulates transcription of [this gene product] [HTRIdb; PMID 20554955]
76. Hdac4 (Histone deacetylase 4) induces transcription of [this gene product] [TRRUST; PMID 23817620]
77. Kat2b induces transcription of [this gene product] [TRRUST; PMID 19525977]
78. Klf10 induces transcription of [this gene product] [ExTRI, NTNU.Curated; PMID 12244575]
79. Ovol2 represses transcription of [this gene product] [GOA; PMID 28455959]
80. Sp1 (Transcription factor Sp1) induces transcription of [this gene product] [DoRothEA-A, ORegAnno, RegNetwork, TRED, DoRothEA confidence A; PMID 21421563]
81. Zeb1 (Zinc finger E-box-binding homeobox 1) induces transcription of [this gene product] [ORegAnno, DoRothEA confidence D; PMID 21421563]
82. Transcription factors without a cited paper, each regulates transcription of [this gene product]: Ets1 [PAZAR, RegNetwork, TRED, DoRothEA confidence A]
83. Phosphorylation at Thr9 by Nlk [PhosphoSite]; Nlkl1 [PhosphoSite]
84. Phosphorylation at Thr77 by Stk11 [PhosphoSite, REACH, RLIMS-P, SIGNOR, Sparser; PMID 20974850, 22835457]
85. Sumoylation at Lys113 by Ube2i [HPRD, SIGNOR; PMID 12621041]
86. Phosphorylation at Ser138 by Nlk [PhosphoSite, RLIMS-P; PMID 19690946]; Nlkl1 [PhosphoSite, RLIMS-P; PMID 19690946]
87. Sumoylation at Lys159 by Ube2i [HPRD, SIGNOR; PMID 12621041]
88. Phosphorylation at Thr265 by Gsk3b [PhosphoSite, SIGNOR, Sparser; PMID 33199824, 25373906]
89. Phosphorylation at Thr269 by Gsk3b [PhosphoSite, SIGNOR, Sparser; PMID 33199824, 25373906]
90. Phosphorylation at Thr273 by Gsk3b [PhosphoSite, SIGNOR, Sparser; PMID 33199824, 25373906]
91. Phosphorylation at Thr277 by Mapk3 [HPRD, KEA, PhosphoNetworks, PhosphoSite, SIGNOR, phosphoELM; PMID 12801888]; Mapk1 [SIGNOR; PMID 12801888]; Mapk1 [BEL-Large-Corpus, HPRD, KEA, PhosphoSite, SIGNOR, phosphoELM; PMID 12801888]; A0A8I5ZPN3 [KEA; PMID 12801888]
92. Phosphorylation at Ser343 by Melk [PhosphoSite]
93. Deubiquitination at Lys519 by Usp9x [SIGNOR; PMID 19135894, 20016939, 22298955]
94. Binding partners, no direction known: A0A8I6A4D7 [Cui2007, Wang]; A0A8I6AI85 [HPRD, SPIKE; PMID 15231748, 16189514]; A0A8I6AK00 [Cui2007, Wang]; A0A8I6AP78 [Cui2007, Wang]; A0A8I6GBI7 [Cui2007, Wang]; A6HM52 [HPRD, SPIKE; PMID 14671321, 16189514]; A6HSC2 [HPRD, Lit-BM-17, NetPath, SPIKE, Wang; PMID 9288972, 12374795]; A6I0X9 [HPRD, SPIKE; PMID 15231748]; A6I681 [Cui2007, Wang]; A6IL78 [HPRD, SPIKE; PMID 15231748]; A6IQA5 [CancerCellMap, HPRD, NetPath, SPIKE, Wang; PMID 15084259]; A6JHG7 [Cui2007, Wang]; A6JR00 [HPRD, SPIKE; PMID 15231748]; A6JSK4 [DOMINO, SPIKE; PMID 12167862]; A6K0R2 [CancerCellMap, Cui2007, HPRD, NetPath, SPIKE, Wang; PMID 11042172, 16189514]; A6K6Z2 [CancerCellMap, HINT, HPRD, IntAct, NetPath, SPIKE, Wang; PMID 15084259, 21532621, 35512704]; A6KTE6 [HPRD, InnateDB; PMID 16007227]; Akt1 [HPRD, Lit-BM-17; PMID 16362038, 23397142]; Apc [Cui2007, Wang]; Ascl1 [Cui2007, Wang]; Atf7ip [HPRD, Lit-BM-17, SPIKE; PMID 15231748, 21988832]; B2RZ74 [HPRD, SPIKE; PMID 15231748]; Cd59b [HPRD, SPIKE; PMID 15231748, 16189514]; Cebpb [HINT, HPRD, IntAct, SPIKE, Wang; PMID 12202226, 12524424, 16959612, 17145710]; Ctnnb1 [CancerCellMap, HPRD, NetPath, SPIKE, Wang; PMID 12000714, 15292219]; Dach1 [HPRD, IntAct, SPIKE; PMID 14525983, 35512704, 17145710]; Dcp1a [Cui2007, HINT, HPRD, IntAct, Lit-BM-17, NetPath, SPIKE, Wang; PMID 11836524, 31467278, 15231748, 27107012, 25609649, 12023040, 16189514]; Dnajb2 [HPRD, SPIKE; PMID 15231748, 16189514]; Dvl1 [Cui2007, HPRD, NetPath, SPIKE, Wang; PMID 12650946]; Eef1a1 [HPRD, SPIKE; PMID 15231748, 16189514]
95. Binding partners, no direction known: Eef1a1l1 [HPRD, SPIKE; PMID 15231748, 16189514]; Eef1a1l2 [HPRD, SPIKE; PMID 15231748, 16189514]; Erbin [Cui2007, HPRD, NetPath, SPIKE, Wang; PMID 12650946]; Esr1 [CancerCellMap, HINT, HPRD, NetPath, SPIKE, Wang; PMID 11555647, 12576474]; Ewsr1 [HPRD, IntAct, SPIKE; PMID 16189514, 29892012, 31515488, 16713569]; Fbln1 [HPRD, SPIKE; PMID 15231748, 16713569]; Fosb [NetPath, Wang; PMID 10942775]; Foxg1 [HPRD, Wang; PMID 11387330]; Foxo1 [CancerCellMap, Cui2007, HPRD, NetPath, SPIKE, Wang; PMID 15084259]; Gata2 [InnateDB, IntAct, Lit-BM-17; PMID 20211142, 21988832, 35512704]; Gh1 [HPRD, SPIKE; PMID 15231748, 16189514]; Grip1 [Cui2007, Wang]; Hmg20a [HPRD, SPIKE; PMID 15231748, 16189514]; Hnf4a [Cui2007, HPRD, NetPath, SPIKE, Wang; PMID 10995777, 12631740]; Irf7 [InnateDB, Wang; PMID 14729983]; Jund [CancerCellMap, HPRD, NetPath, SPIKE, Wang; PMID 10220381, 10942775]; Lmo4 [HINT, HuRI, IntAct; PMID 25502805, 25416956, 31515488, 32296183]; Maml1 [Cui2007, Wang]; Max [HPRD, SPIKE, Wang; PMID 12551947, 16189514]; Myod1 [HPRD, SPIKE; PMID 15231748]; Nelfcd [HPRD, SPIKE; PMID 15231748, 16189514]; Notch1 [Cui2007, Wang]; Notch3 [Cui2007, Wang]; Pappa2 [HPRD, SPIKE; PMID 15231748]; Pard3 [Cui2007, HPRD, NetPath, SPIKE, Wang; PMID 12650946]; Ppp2ca [Cui2007, Wang]; Ppp2cal1 [Cui2007, Wang]; Prkar1b [CancerCellMap, Cui2007, HPRD, NetPath, SPIKE, Wang; PMID 14966294]; Prkar2a [CancerCellMap, HPRD, NetPath, SPIKE, Wang; PMID 14966294]; Psmd11 [HPRD, SPIKE; PMID 15231748]
96. Binding partners, no direction known: Rala [HPRD, SPIKE; PMID 15231748]; Rbx1 [Cui2007, Wang]; Rchy1 [Cui2007, Wang]; Rfx1 [HPRD, SPIKE; PMID 15231748]; Rmnd5b [HPRD, SPIKE; PMID 15231748]; Rpl28 [HPRD, SPIKE; PMID 15231748, 16189514]; Runx3 [NetPath, Wang; PMID 10531362]; [this gene product] [CancerCellMap, HINT, HPRD, InnateDB, IntAct, Lit-BM-17, MPPI, NetPath; PMID 11836524, 12150994, 9311995, 9346966, 10092624, 10647180, 11224571, 12419246, 14647410, 28397834, 29234012, 9111321, 21988832, 35512704, 25609649, 10085140, 10199400, 10220381, 10485843, 10531062, 10531362, 10887155, 10890911, 10942775, 11042172, 11114293, 11555647, 11741830, 12000714, 12099698, 12374795, 12621041, 12650946, 12740389, 12917407, 16714330, 18568018, 9679060, 9732876, 9843571]; Sp1 [CancerCellMap, Cui2007, HINT, HPRD, NetPath, SPIKE, Wang; PMID 10878024, 11114293, 21297662, 16714330]; Sqstm1 [HPRD, InnateDB; PMID 15761153]; Src [Cui2007, Wang]; Stk11ip [BioGRID, CancerCellMap, Cui2007, HPRD, Lit-BM-17, NetPath, SPIKE, Wang; PMID 11741830, 21988832, 16189514]; Tdg [HPRD, SPIKE; PMID 15231748]; Tenm3 [HPRD, SPIKE; PMID 15231748]; Tfe3 [HINT, HPRD, Wang; PMID 10557285, 12551947]; Tgfbrap1 [CancerCellMap, Cui2007, HPRD, SPIKE, Wang; PMID 11278302, 16189514]; Tle1 [Cui2007, Wang]; Tle5 [HuRI, Wang]; Tm9sf2 [HPRD, SPIKE; PMID 15231748]; Trap1 [HPRD, NetPath, SPIKE, Wang; PMID 11278302]; Ube2l3 [CancerCellMap, HPRD; PMID 12794086]; Usb1 [HPRD, SPIKE; PMID 15231748]; Xpo5 [HPRD, SPIKE; PMID 15231748, 16189514]; Zfp423 [HPRD, SPIKE; PMID 10660046, 16713569]; Zfyve16 [InnateDB, NetPath; PMID 17272273]; Zmym2 [HPRD, SPIKE; PMID 15231748]

Target: Smad4
Identifier: O70437
Protein name: SMAD family member 4